# RNA processing > pre-mRNA splicing > spliceosome-associated non-snRNP MOS4-associated complex (MAC) > associated components > component SYF2

Organism: Asparagus officinalis
Source: MapMan bin assignment (PLAZA 5.0)

Genes assigned to this bin (1):
- evm.TU.AsparagusV1_08.72.V1.1

Identifier: 16.2.5.2.7
Parent bin: RNA processing > pre-mRNA splicing > spliceosome-associated non-snRNP MOS4-associated complex (MAC) > associated components
